DNA replication in Sphingomonas aerolata

Class: Genetic information processing. Proteins placed by automatic annotation (unreviewed entries).

Member: ribonucleoside-diphosphate reductase (EC 1.17.4.1). Genes: C8J24_1829 (A0A2T4YQ13), C8J24_1843 (A0A2T4YQ31)
  a 2'-deoxyribonucleoside 5'-diphosphate + [thioredoxin]-disulfide + H2O = a ribonucleoside 5'-diphosphate + [thioredoxin]-dithiol [RHEA:23252]
